Pathway: Lysine biosynthesis - Salmonella sp. SSDFZ69
KEGG pathway salz00300
Organism: Salmonella sp. SSDFZ69 (Prokaryotes > Bacteria > Enterobacteria > Salmonella)
Projected from a reference pathway through KEGG orthologs, so not all of it need apply to this organism.
Class: Metabolism > Amino acid metabolism

Lysine biosynthesis, succinyl-DAP pathway, aspartate => lysine (module M00016, complete in this genome)
1) L-Aspartate => 4-Phospho-L-aspartate. ATP + L-Aspartate <=> ADP + 4-Phospho-L-aspartate (R00480, EC 2.7.2.4). Catalysed by aspartate kinase: lysC (EOS98_21220); bifunctional aspartokinase / homoserine dehydrogenase 1: EOS98_19230; bifunctional aspartokinase / homoserine dehydrogenase 2: EOS98_21805.
2) 4-Phospho-L-aspartate => L-Aspartate 4-semialdehyde. L-Aspartate 4-semialdehyde + Orthophosphate + NADP+ <=> 4-Phospho-L-aspartate + NADPH + H+ (R02291, EC 1.2.1.11). Catalysed by aspartate-semialdehyde dehydrogenase: asd (EOS98_01615).
3) L-Aspartate 4-semialdehyde => (2S,4S)-4-Hydroxy-2,3,4,5-tetrahydrodipicolinate. L-Aspartate 4-semialdehyde + Pyruvate <=> (2S,4S)-4-Hydroxy-2,3,4,5-tetrahydrodipicolinate + H2O (R10147, EC 4.3.3.7). Catalysed by 4-hydroxy-tetrahydrodipicolinate synthase: EOS98_06520.
4) (2S,4S)-4-Hydroxy-2,3,4,5-tetrahydrodipicolinate => 2,3,4,5-Tetrahydrodipicolinate. 2,3,4,5-Tetrahydrodipicolinate + NAD+ + H2O <=> (2S,4S)-4-Hydroxy-2,3,4,5-tetrahydrodipicolinate + NADH + H+ (R04198, EC 1.17.1.8). Catalysed by 4-hydroxy-tetrahydrodipicolinate reductase: EOS98_18920. Alternatively: 2,3,4,5-Tetrahydrodipicolinate + NADP+ + H2O <=> (2S,4S)-4-Hydroxy-2,3,4,5-tetrahydrodipicolinate + NADPH + H+ (R04199, EC 1.17.1.8). Catalysed by 4-hydroxy-tetrahydrodipicolinate reductase: EOS98_18920.
5) 2,3,4,5-Tetrahydrodipicolinate => N-Succinyl-2-L-amino-6-oxoheptanedioate. Succinyl-CoA + 2,3,4,5-Tetrahydrodipicolinate + H2O <=> CoA + N-Succinyl-2-L-amino-6-oxoheptanedioate (R04365, EC 2.3.1.117). Catalysed by 2,3,4,5-tetrahydropyridine-2,6-dicarboxylate N-succinyltransferase: dapD (EOS98_18140).
6) N-Succinyl-2-L-amino-6-oxoheptanedioate <=> N-Succinyl-LL-2,6-diaminoheptanedioate. N-Succinyl-LL-2,6-diaminoheptanedioate + 2-Oxoglutarate <=> N-Succinyl-2-L-amino-6-oxoheptanedioate + L-Glutamate (R04475, EC 2.6.1.17). Catalysed by acetylornithine/N-succinyldiaminopimelate aminotransferase: EOS98_01935.
7) N-Succinyl-LL-2,6-diaminoheptanedioate => LL-2,6-Diaminoheptanedioate. N-Succinyl-LL-2,6-diaminoheptanedioate + H2O <=> Succinate + LL-2,6-Diaminoheptanedioate (R02734, EC 3.5.1.18). Catalysed by succinyl-diaminopimelate desuccinylase: EOS98_06550.
8) LL-2,6-Diaminoheptanedioate <=> meso-2,6-Diaminoheptanedioate (R02735, EC 5.1.1.7). Catalysed by diaminopimelate epimerase: EOS98_22600.
9) meso-2,6-Diaminoheptanedioate => L-Lysine. meso-2,6-Diaminoheptanedioate <=> L-Lysine + CO2 (R00451, EC 4.1.1.20). Catalysed by diaminopimelate decarboxylase: EOS98_04350.

Further reactions
  meso-2,6-Diaminoheptanedioate => UDP-N-acetylmuramoyl-L-alanyl-gamma-D-glutamyl-meso-2,6-diaminopimelate. ATP + UDP-N-acetylmuramoyl-L-alanyl-D-glutamate + meso-2,6-Diaminoheptanedioate <=> ADP + Orthophosphate + UDP-N-acetylmuramoyl-L-alanyl-gamma-D-glutamyl-meso-2,6-diaminopimelate (R02788, EC 6.3.2.13). Catalysed by UDP-N-acetylmuramoyl-L-alanyl-D-glutamate--2,6-diaminopimelate ligase: EOS98_18615.
  UDP-N-acetylmuramoyl-L-alanyl-gamma-D-glutamyl-meso-2,6-diaminopimelate => UDP-N-acetylmuramoyl-L-alanyl-D-glutamyl-6-carboxy-L-lysyl-D-alanyl-D-alanine. ATP + UDP-N-acetylmuramoyl-L-alanyl-gamma-D-glutamyl-meso-2,6-diaminopimelate + D-Alanyl-D-alanine <=> ADP + Orthophosphate + UDP-N-acetylmuramoyl-L-alanyl-D-glutamyl-6-carboxy-L-lysyl-D-alanyl-D-alanine (R04617, EC 6.3.2.10). Catalysed by UDP-N-acetylmuramoyl-tripeptide--D-alanyl-D-alanine ligase: EOS98_18610.
  L-Homoserine <=> L-Aspartate 4-semialdehyde. L-Homoserine + NAD+ <=> L-Aspartate 4-semialdehyde + NADH + H+ (R01773, EC 1.1.1.3). Catalysed by bifunctional aspartokinase / homoserine dehydrogenase 1: EOS98_19230; bifunctional aspartokinase / homoserine dehydrogenase 2: EOS98_21805.
  L-Homoserine <=> L-Aspartate 4-semialdehyde. L-Homoserine + NADP+ <=> L-Aspartate 4-semialdehyde + NADPH + H+ (R01775, EC 1.1.1.3). Catalysed by bifunctional aspartokinase / homoserine dehydrogenase 1: EOS98_19230; bifunctional aspartokinase / homoserine dehydrogenase 2: EOS98_21805.

Modules complete in this genome
  Lysine biosynthesis, succinyl-DAP pathway, aspartate => lysine (M00016)
